Organism: Glycine max
Source: MapMan bin assignment (PLAZA 5.0)

Genes assigned to this bin (3):
- Glyma.03G035300
- LOC100808712 (probable serine/threonine-protein kinase PBL1)
- LOC100809117 (probable serine/threonine-protein kinase PBL1)

MapMan bin: Protein modification > phosphorylation > TKL protein kinase superfamily > receptor-like protein kinase (RLCK-II)
Identifier: 18.4.1.33
Parent bin: Protein modification > phosphorylation > TKL protein kinase superfamily
